Organism: Lotus japonicus
Source: MapMan bin assignment (MapMan store resource 543)

Genes assigned to this bin (1):
- lotjagi5g1v0366200

MapMan bin: Lipid metabolism > fatty acid metabolism > fatty acid degradation > auxiliary degradation activities > dienoyl-CoA isomerase
Identifier: 5.1.9.5.2
Parent bin: Lipid metabolism > fatty acid metabolism > fatty acid degradation > auxiliary degradation activities
